Glyoxylate cycle in Corallococcus interemptor

Class: Carbohydrate metabolism. Proteins placed by automatic annotation (unreviewed entries).

Sub-pathway: (S)-malate from isocitrate
Step 2 of 2: malate synthase (EC 2.3.3.9). Genes: aceB (D7X96_07220, A0A3A8QXQ3)
  glyoxylate + acetyl-CoA + H2O = (S)-malate + CoA + H(+) [RHEA:18181]
